MapMan bin: Photosynthesis > photophosphorylation > linear electron flow > ferredoxin electron carrier activities > NADP-reduction-targeted ferredoxin (Fd)
Species: Helianthus annuus
Database: MapMan bin assignment (PLAZA 5.0)
Identifier: 1.1.5.1.1
Parent bin: Photosynthesis > photophosphorylation > linear electron flow > ferredoxin electron carrier activities

Genes assigned to this bin (7):
- HanXRQChr10g0294621
- HanXRQChr10g0294611
- HanXRQChr16g0513651
- HanXRQChr16g0513701
- HanXRQChr11g0346821
- HanXRQChr13g0397461
- HanXRQChr01g0024061
